MapMan bin: Protein translocation > nucleus > nucleocytoplasmic transport > nuclear pore complex (NPC) > outer ring
Species: Saccharum spontaneum
Database: MapMan bin assignment (PLAZA 5.0)
Identifier: 23.5.1.1.1
Parent bin: Protein translocation > nucleus > nucleocytoplasmic transport > nuclear pore complex (NPC)
Child terms with annotated genes: Protein translocation > nucleus > nucleocytoplasmic transport > nuclear pore complex (NPC) > outer ring > scaffold nucleoporin (NUP160) (4); Protein translocation > nucleus > nucleocytoplasmic transport > nuclear pore complex (NPC) > outer ring > scaffold nucleoporin (ELYS) (4); Protein translocation > nucleus > nucleocytoplasmic transport > nuclear pore complex (NPC) > outer ring > scaffold nucleoporin (NUP107) (3); Protein translocation > nucleus > nucleocytoplasmic transport > nuclear pore complex (NPC) > outer ring > scaffold nucleoporin (NUP133) (6); Protein translocation > nucleus > nucleocytoplasmic transport > nuclear pore complex (NPC) > outer ring > scaffold nucleoporin (NUP96/MOS3) (4); Protein translocation > nucleus > nucleocytoplasmic transport > nuclear pore complex (NPC) > outer ring > scaffold nucleoporin (NUP75/85) (2); Protein translocation > nucleus > nucleocytoplasmic transport > nuclear pore complex (NPC) > outer ring > scaffold nucleoporin (NUP43) (4); Protein translocation > nucleus > nucleocytoplasmic transport > nuclear pore complex (NPC) > outer ring > scaffold nucleoporin (SEH1) (5); Protein translocation > nucleus > nucleocytoplasmic transport > nuclear pore complex (NPC) > outer ring > scaffold nucleoporin (ALADIN) (5); Protein translocation > nucleus > nucleocytoplasmic transport > nuclear pore complex (NPC) > outer ring > scaffold nucleoporin (RAE1) (3)

Protein translocation > nucleus > nucleocytoplasmic transport > nuclear pore complex (NPC) > outer ring > scaffold nucleoporin (NUP160) (4):
Sspon.04G0034260-1T Sspon.04G0034250-1C Sspon.04G0018880-2D Sspon.04G0034260-1C

Protein translocation > nucleus > nucleocytoplasmic transport > nuclear pore complex (NPC) > outer ring > scaffold nucleoporin (ELYS) (4):
- Sspon.01G0046700-1B
- Sspon.01G0046700-2D
- Sspon.01G0026260-1A
- Sspon.01G0026260-2B

Protein translocation > nucleus > nucleocytoplasmic transport > nuclear pore complex (NPC) > outer ring > scaffold nucleoporin (NUP107) (3):
- Sspon.06G0017780-2B
- Sspon.06G0017780-3D
- Sspon.06G0026490-1B

Protein translocation > nucleus > nucleocytoplasmic transport > nuclear pore complex (NPC) > outer ring > scaffold nucleoporin (NUP133) (6):
Sspon.01G0036290-1B, Sspon.01G0036280-1P, Sspon.01G0036290-2C, Sspon.01G0036290-1P, Sspon.01G0036450-1B, Sspon.01G0036450-2D

Protein translocation > nucleus > nucleocytoplasmic transport > nuclear pore complex (NPC) > outer ring > scaffold nucleoporin (NUP96/MOS3) (4):
Sspon.01G0004090-1A, Sspon.01G0035370-1B, Sspon.01G0035370-2C, Sspon.01G0035370-3D

Protein translocation > nucleus > nucleocytoplasmic transport > nuclear pore complex (NPC) > outer ring > scaffold nucleoporin (NUP75/85) (2):
- Sspon.03G0006590-1A
- Sspon.03G0006590-2C

Protein translocation > nucleus > nucleocytoplasmic transport > nuclear pore complex (NPC) > outer ring > scaffold nucleoporin (NUP43) (4):
- Sspon.06G0008060-1A
- Sspon.06G0008060-1P
- Sspon.06G0008060-2B
- Sspon.06G0008060-3C

Protein translocation > nucleus > nucleocytoplasmic transport > nuclear pore complex (NPC) > outer ring > scaffold nucleoporin (SEH1) (5):
Sspon.03G0032390-1B, Sspon.03G0011160-2B, Sspon.03G0011160-4D, Sspon.03G0011160-1A, Sspon.03G0011160-3C

Protein translocation > nucleus > nucleocytoplasmic transport > nuclear pore complex (NPC) > outer ring > scaffold nucleoporin (ALADIN) (5):
- Sspon.07G0019960-1A
- Sspon.07G0019960-1P
- Sspon.07G0019960-2C
- Sspon.07G0038600-1D
- Sspon.07G0038610-1D

Protein translocation > nucleus > nucleocytoplasmic transport > nuclear pore complex (NPC) > outer ring > scaffold nucleoporin (RAE1) (3):
Sspon.03G0010510-1A Sspon.03G0010510-2C Sspon.03G0010510-3D
